Oxidoreductases: acting on the CH-NH group of donors (EC 1.5) in the metabolic network rhea_SHIDS of Shigella dysenteriae serotype 1 (strain Sd197)

- methylenetetrahydrofolate dehydrogenase (NADP(+)): (6R)-5,10-methylene-5,6,7,8-tetrahydrofolate + NADP(+) <=> (6R)-5,10-methenyltetrahydrofolate + NADPH [generic compartment 1]. Genes: SDY_0281. EC 1.5.1.5
- dihydrofolate reductase: (6S)-5,6,7,8-tetrahydrofolate + NADP(+) <=> NADPH + H(+) + 7,8-dihydrofolate [generic compartment 1]. Genes: SDY_1547. EC 1.5.1.3
- dihydromonapterin reductase: 5,6,7,8-tetrahydromonapterin + NADP(+) <=> NADPH + 7,8-dihydromonapterin + H(+) [generic compartment 1]. Genes: SDY_1547. EC 1.5.1.50
- N-methyl-L-amino-acid oxidase: formaldehyde + L-tryptophan + H2O2 <=> N(alpha)-methyl-L-tryptophan + O2 + H2O [generic compartment 1]. Genes: SDY_2096. EC 1.5.3.2
- FMN reductase (NADH): FMNH2 + NAD(+) <=> NADH + FMN + 2 H(+) [generic compartment 1]. Genes: SDY_0982. EC 1.5.1.42
